A KEGG organism pathway
Organism: Gemmatimonas aurantiaca (Prokaryotes > Bacteria > Gemmatimonadota > Gemmatimonas)
Derived from the reference map by orthology, which does not show that the pathway is active here.

[Reaction sequence 1]
Step 1: Palmitoyl-CoA => trans-Hexadec-2-enoyl-CoA. Palmitoyl-CoA + FAD <=> trans-Hexadec-2-enoyl-CoA + FADH2 (R01279, EC 1.3.8.7, 1.3.8.9). Catalysed by acyl-CoA dehydrogenase: GAU_3272; very long chain acyl-CoA dehydrogenase: GAU_0440.
Step 2: trans-Hexadec-2-enoyl-CoA <=> (S)-3-Hydroxyhexadecanoyl-CoA. (S)-3-Hydroxyhexadecanoyl-CoA <=> trans-Hexadec-2-enoyl-CoA + H2O (R04738, EC 4.2.1.17). Catalysed by 3-hydroxyacyl-CoA dehydrogenase / enoyl-CoA hydratase / 3-hydroxybutyryl-CoA epimerase: fadJ (GAU_2856).
Step 3: (S)-3-Hydroxyhexadecanoyl-CoA <=> 3-Oxopalmitoyl-CoA. (S)-3-Hydroxyhexadecanoyl-CoA + NAD+ <=> 3-Oxopalmitoyl-CoA + NADH + H+ (R04737, EC 1.1.1.35). Catalysed by 3-hydroxyacyl-CoA dehydrogenase / enoyl-CoA hydratase / 3-hydroxybutyryl-CoA epimerase: fadJ; 3-hydroxyacyl-CoA dehydrogenase: GAU_2755.
Step 4: 3-Oxopalmitoyl-CoA <=> Tetradecanoyl-CoA + Acetyl-CoA. Tetradecanoyl-CoA + Acetyl-CoA <=> CoA + 3-Oxopalmitoyl-CoA (R03991, EC 2.3.1.16). Catalysed by acetyl-CoA acyltransferase: fadI (GAU_2857), GAU_2756.
Step 5: Tetradecanoyl-CoA => trans-Tetradec-2-enoyl-CoA. Tetradecanoyl-CoA + FAD <=> trans-Tetradec-2-enoyl-CoA + FADH2 (R03990, EC 1.3.8.7, 1.3.8.9). Catalysed by acyl-CoA dehydrogenase: GAU_3272; very long chain acyl-CoA dehydrogenase: GAU_0440.
Step 6: trans-Tetradec-2-enoyl-CoA <=> (S)-3-Hydroxytetradecanoyl-CoA. (S)-3-Hydroxytetradecanoyl-CoA <=> trans-Tetradec-2-enoyl-CoA + H2O (R04740, EC 4.2.1.17). Catalysed by 3-hydroxyacyl-CoA dehydrogenase / enoyl-CoA hydratase / 3-hydroxybutyryl-CoA epimerase: fadJ.
Step 7: (S)-3-Hydroxytetradecanoyl-CoA <=> 3-Oxotetradecanoyl-CoA. (S)-3-Hydroxytetradecanoyl-CoA + NAD+ <=> 3-Oxotetradecanoyl-CoA + NADH (R04739, EC 1.1.1.35). Catalysed by 3-hydroxyacyl-CoA dehydrogenase / enoyl-CoA hydratase / 3-hydroxybutyryl-CoA epimerase: fadJ; 3-hydroxyacyl-CoA dehydrogenase: GAU_2755.
Step 8: 3-Oxotetradecanoyl-CoA <=> Lauroyl-CoA + Acetyl-CoA. Lauroyl-CoA + Acetyl-CoA <=> CoA + 3-Oxotetradecanoyl-CoA (R03858, EC 2.3.1.16). Catalysed by acetyl-CoA acyltransferase: fadI, GAU_2756.
Step 9: Lauroyl-CoA => 2-trans-Dodecenoyl-CoA. Lauroyl-CoA + FAD <=> 2-trans-Dodecenoyl-CoA + FADH2 (R03857, EC 1.3.8.7). Catalysed by acyl-CoA dehydrogenase: GAU_3272.
Step 10: 2-trans-Dodecenoyl-CoA <=> (S)-3-Hydroxydodecanoyl-CoA. (S)-3-Hydroxydodecanoyl-CoA <=> 2-trans-Dodecenoyl-CoA + H2O (R04170, EC 4.2.1.17). Catalysed by 3-hydroxyacyl-CoA dehydrogenase / enoyl-CoA hydratase / 3-hydroxybutyryl-CoA epimerase: fadJ.
Step 11: (S)-3-Hydroxydodecanoyl-CoA <=> 3-Oxododecanoyl-CoA. (S)-3-Hydroxydodecanoyl-CoA + NAD+ <=> 3-Oxododecanoyl-CoA + NADH + H+ (R04741, EC 1.1.1.35). Catalysed by 3-hydroxyacyl-CoA dehydrogenase / enoyl-CoA hydratase / 3-hydroxybutyryl-CoA epimerase: fadJ; 3-hydroxyacyl-CoA dehydrogenase: GAU_2755.
Step 12: 3-Oxododecanoyl-CoA <=> Decanoyl-CoA + Acetyl-CoA. Decanoyl-CoA + Acetyl-CoA <=> CoA + 3-Oxododecanoyl-CoA (R04742, EC 2.3.1.16). Catalysed by acetyl-CoA acyltransferase: fadI, GAU_2756.
Step 13: Decanoyl-CoA => trans-Dec-2-enoyl-CoA. Decanoyl-CoA + FAD <=> trans-Dec-2-enoyl-CoA + FADH2 (R04754, EC 1.3.8.7). Catalysed by acyl-CoA dehydrogenase: GAU_3272.
Step 14: trans-Dec-2-enoyl-CoA <=> (S)-Hydroxydecanoyl-CoA. (S)-Hydroxydecanoyl-CoA <=> trans-Dec-2-enoyl-CoA + H2O (R04744, EC 4.2.1.17). Catalysed by 3-hydroxyacyl-CoA dehydrogenase / enoyl-CoA hydratase / 3-hydroxybutyryl-CoA epimerase: fadJ.
Step 15: (S)-Hydroxydecanoyl-CoA <=> 3-Oxodecanoyl-CoA. (S)-Hydroxydecanoyl-CoA + NAD+ <=> 3-Oxodecanoyl-CoA + NADH + H+ (R04743, EC 1.1.1.35). Catalysed by 3-hydroxyacyl-CoA dehydrogenase: GAU_2755.
Step 16: 3-Oxodecanoyl-CoA <=> Octanoyl-CoA + Acetyl-CoA. Octanoyl-CoA + Acetyl-CoA <=> CoA + 3-Oxodecanoyl-CoA (R03778, EC 2.3.1.16). Catalysed by acetyl-CoA acyltransferase: fadI, GAU_2756.
Step 17: Octanoyl-CoA => trans-Oct-2-enoyl-CoA. Octanoyl-CoA + FAD <=> trans-Oct-2-enoyl-CoA + FADH2 (R03777, EC 1.3.8.7). Catalysed by acyl-CoA dehydrogenase: GAU_3272.
Step 18: trans-Oct-2-enoyl-CoA <=> (S)-3-Hydroxyoctanoyl-CoA. (S)-3-Hydroxyoctanoyl-CoA <=> trans-Oct-2-enoyl-CoA + H2O (R04746, EC 4.2.1.17). Catalysed by 3-hydroxyacyl-CoA dehydrogenase / enoyl-CoA hydratase / 3-hydroxybutyryl-CoA epimerase: fadJ.
Step 19: (S)-3-Hydroxyoctanoyl-CoA <=> 3-Oxooctanoyl-CoA. (S)-3-Hydroxyoctanoyl-CoA + NAD+ <=> 3-Oxooctanoyl-CoA + NADH + H+ (R04745, EC 1.1.1.35). Catalysed by 3-hydroxyacyl-CoA dehydrogenase / enoyl-CoA hydratase / 3-hydroxybutyryl-CoA epimerase: fadJ; 3-hydroxyacyl-CoA dehydrogenase: GAU_2755.
Step 20: 3-Oxooctanoyl-CoA <=> Hexanoyl-CoA + Acetyl-CoA. Hexanoyl-CoA + Acetyl-CoA <=> CoA + 3-Oxooctanoyl-CoA (R04747, EC 2.3.1.16). Catalysed by acetyl-CoA acyltransferase: fadI, GAU_2756.
Step 21: Hexanoyl-CoA => trans-Hex-2-enoyl-CoA. Hexanoyl-CoA + FAD <=> trans-Hex-2-enoyl-CoA + FADH2 (R04751, EC 1.3.8.7). Catalysed by acyl-CoA dehydrogenase: GAU_3272.
Step 22: trans-Hex-2-enoyl-CoA <=> (S)-Hydroxyhexanoyl-CoA. (S)-Hydroxyhexanoyl-CoA <=> trans-Hex-2-enoyl-CoA + H2O (R04749, EC 4.2.1.17). Catalysed by 3-hydroxyacyl-CoA dehydrogenase / enoyl-CoA hydratase / 3-hydroxybutyryl-CoA epimerase: fadJ.
Step 23: (S)-Hydroxyhexanoyl-CoA <=> 3-Oxohexanoyl-CoA. (S)-Hydroxyhexanoyl-CoA + NAD+ <=> 3-Oxohexanoyl-CoA + NADH + H+ (R04748, EC 1.1.1.35). Catalysed by 3-hydroxyacyl-CoA dehydrogenase / enoyl-CoA hydratase / 3-hydroxybutyryl-CoA epimerase: fadJ; 3-hydroxyacyl-CoA dehydrogenase: GAU_2755.
Step 24: 3-Oxohexanoyl-CoA <=> Butanoyl-CoA + Acetyl-CoA. Acetyl-CoA + Butanoyl-CoA <=> CoA + 3-Oxohexanoyl-CoA (R01177, EC 2.3.1.16, 2.3.1.9). Catalysed by acetyl-CoA C-acetyltransferase: GAU_3244, GAU_1289; acetyl-CoA acyltransferase: fadI, GAU_2756.
Step 25: Butanoyl-CoA => Crotonoyl-CoA. Butanoyl-CoA + FAD <=> FADH2 + Crotonoyl-CoA (R01175, EC 1.3.8.7). Catalysed by acyl-CoA dehydrogenase: GAU_3272.
Step 26: Crotonoyl-CoA <=> (S)-3-Hydroxybutanoyl-CoA. (S)-3-Hydroxybutanoyl-CoA <=> Crotonoyl-CoA + H2O (R03026, EC 4.2.1.17). Catalysed by 3-hydroxyacyl-CoA dehydrogenase / enoyl-CoA hydratase / 3-hydroxybutyryl-CoA epimerase: fadJ.
Step 27: (S)-3-Hydroxybutanoyl-CoA <=> Acetoacetyl-CoA. (S)-3-Hydroxybutanoyl-CoA + NAD+ <=> Acetoacetyl-CoA + NADH + H+ (R01975, EC 1.1.1.35). Catalysed by 3-hydroxyacyl-CoA dehydrogenase / enoyl-CoA hydratase / 3-hydroxybutyryl-CoA epimerase: fadJ; 3-hydroxyacyl-CoA dehydrogenase: GAU_2755.
Step 28: Acetoacetyl-CoA <=> Acetyl-CoA. 2 Acetyl-CoA <=> CoA + Acetoacetyl-CoA (R00238, EC 2.3.1.16, 2.3.1.9). Catalysed by acetyl-CoA C-acetyltransferase: GAU_3244, GAU_1289; acetyl-CoA acyltransferase: fadI, GAU_2756.

[Further reactions]
* Hexadecanoic acid <=> Palmitoyl-CoA. ATP + Hexadecanoic acid + CoA <=> AMP + Palmitoyl-CoA + Diphosphate (R01280, EC 6.2.1.3). Catalysed by long-chain-fatty-acid---CoA ligase: GAU_0783, GAU_0784.
* (S)-3-Hydroxybutanoyl-CoA <=> (R)-3-Hydroxybutanoyl-CoA (R03276, EC 5.1.2.3). Catalysed by 3-hydroxyacyl-CoA dehydrogenase / enoyl-CoA hydratase / 3-hydroxybutyryl-CoA epimerase: fadJ.
* Glutaryl-CoA => Crotonoyl-CoA. Glutaryl-CoA + FAD <=> FADH2 + Crotonoyl-CoA + CO2 (R02487, EC 1.3.8.6). Catalysed by glutaryl-CoA dehydrogenase: gcdH (GAU_2471).
* Primary alcohol <=> Aldehyde. Primary alcohol + NAD+ <=> Aldehyde + NADH + H+ (R00623, EC 1.1.1.1). Catalysed by alcohol dehydrogenase, propanol-preferring: adh (GAU_2688).
* Aldehyde <=> Fatty acid. Aldehyde + NAD+ + H2O <=> Fatty acid + NADH + H+ (R00631, EC 1.2.1.3). Catalysed by aldehyde dehydrogenase (NAD+): GAU_2061, GAU_3382.

This pathway is Fatty acid degradation - Gemmatimonas aurantiaca.
KEGG pathway gau00071
Class: Metabolism > Lipid metabolism

[Modules complete in this genome]
* beta-Oxidation, acyl-CoA synthesis (M00086)
* beta-Oxidation (M00087)
